Organism: Calamus simplicifolius
Source: MapMan bin assignment (PLAZA 5.0)

Genes assigned to this bin (3):
- CALSI_Maker00027123
- CALSI_Maker00038766
- CALSI_Maker00042832

MapMan bin: RNA processing > RNA 3'-end processing > mRNA polyadenylation > Cleavage Stimulatory Factor (CstF) complex > component CstF64/Rna15
Identifier: 16.3.1.3.2
Parent bin: RNA processing > RNA 3'-end processing > mRNA polyadenylation > Cleavage Stimulatory Factor (CstF) complex
